EMBL GEMs Paenibacillus mucilaginosus 3016: Anaplerotic Reactions
Organism: Paenibacillus mucilaginosus 3016
5 reactions and 5 genes.
The model file names no subsystems; reactions are grouped by the subsystem or pathway that their identifiers have in BiGG, VMH, KEGG or MetaCyc, so a group may be only a fragment of its pathway.

1. Malic enzyme (NAD) (ME1), EC 1.1.1.39
   L-Malate + Nicotinamide adenine dinucleotide → CO2 + Nicotinamide adenine dinucleotide - reduced + Pyruvate  (cytosol)
   Genes: WP_014368300.1

2. Malic enzyme (NADP) (ME2), EC 1.1.1.40
   L-Malate + Nicotinamide adenine dinucleotide phosphate → CO2 + Nicotinamide adenine dinucleotide phosphate - reduced + Pyruvate  (cytosol)
   Genes: WP_014368300.1

3. Inorganic diphosphatase (PPA), EC 3.6.1.1
   H2O + Diphosphate → H+ + 2 Phosphate  (cytosol)
   Genes: WP_013914995.1 or WP_014368702.1

4. Phosphoenolpyruvate carboxylase (PPC), EC 4.1.1.31
   CO2 + H2O + Phosphoenolpyruvate → H+ + Oxaloacetate + Phosphate  (cytosol)
   Genes: WP_013921116.1

5. Phosphoenolpyruvate carboxykinase (PPCK), EC 4.1.1.49
   ATP + Oxaloacetate → ADP + CO2 + Phosphoenolpyruvate  (cytosol)
   Genes: WP_014369871.1